Organism: Pseudodesulfovibrio hydrargyri. Proteins placed by automatic annotation (unreviewed entries).

Sub-pathway: (R)-pantoate from 3-methyl-2-oxobutanoate
Step 1 of 2: 3-methyl-2-oxobutanoate hydroxymethyltransferase (EC 2.1.2.11). Genes: panB (BerOc1_01471, A0A1J5MU77)
  (6R)-5,10-methylene-5,6,7,8-tetrahydrofolate + 3-methyl-2-oxobutanoate + H2O = 2-dehydropantoate + (6S)-5,6,7,8-tetrahydrofolate [RHEA:11824]

Sub-pathway: beta-alanine from L-aspartate
Step 1 of 1: aspartate 1-decarboxylase (EC 4.1.1.11). Genes: panD (BerOc1_02923, A0A1J5MY99)
  L-aspartate + H(+) = beta-alanine + CO2 [RHEA:19497]

Sub-pathway: (R)-pantothenate from (R)-pantoate and beta-alanine
Step 1 of 1: pantoate--beta-alanine ligase (AMP-forming) (EC 6.3.2.1). Genes: panC (BerOc1_02924, A0A1J5N5T5)
  (R)-pantoate + beta-alanine + ATP = (R)-pantothenate + AMP + diphosphate + H(+) [RHEA:10912]

Pathway: (R)-pantothenate biosynthesis (cofactor biosynthesis) in Pseudodesulfovibrio hydrargyri.
